Organism: Shimia aestuarii. Proteins placed by automatic annotation (unreviewed entries).

Sub-pathway: isocitrate from oxaloacetate
Step 1 of 2: citrate synthase (unknown stereospecificity) (EC 2.3.3.16); citrate (Si)-synthase (EC 2.3.3.1). Genes: SAMN04488042_10372 (A0A1I4MGG1), SAMN04488042_105185 (A0A1I4PD20)
  oxaloacetate + acetyl-CoA + H2O = citrate + CoA + H(+) [RHEA:16845]
Step 2 of 2: aconitate hydratase (EC 4.2.1.3); 2-methylisocitrate dehydratase (EC 4.2.1.99). Genes: SAMN04488042_10461 (A0A1I4N9S9)
  citrate = D-threo-isocitrate [RHEA:10336]
  (2S,3R)-3-hydroxybutane-1,2,3-tricarboxylate = 2-methyl-cis-aconitate + H2O [RHEA:17941]

Sub-pathway: succinate from succinyl-CoA (ligase route)
Step 1 of 1: succinate--CoA ligase (ADP-forming) (EC 6.2.1.5); succinate--CoA ligase (GDP-forming) (EC 6.2.1.4). Genes: sucD (SAMN04488042_101303, A0A1I4HWW5)
  succinate + ATP + CoA = succinyl-CoA + ADP + phosphate [RHEA:17661]
  GTP + succinate + CoA = succinyl-CoA + GDP + phosphate [RHEA:22120]
Step 1 of 1: succinate--CoA ligase (ADP-forming) (EC 6.2.1.5); succinate--CoA ligase (GDP-forming) (EC 6.2.1.4); malate--CoA ligase (EC 6.2.1.9). Genes: sucC (SAMN04488042_101301, A0A1I4HY10)
  succinate + ATP + CoA = succinyl-CoA + ADP + phosphate [RHEA:17661]
  GTP + succinate + CoA = succinyl-CoA + GDP + phosphate [RHEA:22120]
  (S)-malate + ATP + CoA = (S)-malyl-CoA + ADP + phosphate [RHEA:26193]

Sub-pathway: fumarate from succinate (eukaryal route)
Step 1 of 1: succinate dehydrogenase (EC 1.3.5.1). Genes: SAMN04488042_101287 (A0A1I4HVD1), SAMN04488042_101288 (A0A1I4HWZ2)
  a quinone + succinate = fumarate + a quinol [RHEA:40523]

Sub-pathway: (S)-malate from fumarate
Step 1 of 1: fumarate hydratase (EC 4.2.1.2). Genes: fumC (SAMN04488042_104288, A0A1I4NNS8)
  (S)-malate = fumarate + H2O [RHEA:12460]

Not placed at a step:
Other members. Genes: SAMN04488042_101289 (A0A1I4HXK2)

Pathway: tricarboxylic acid cycle (carbohydrate metabolism) in Shimia aestuarii.
